A KEGG organism pathway
Organism: Aeromicrobium sp. A1-2 (Prokaryotes > Bacteria > Actinomycetota > Aeromicrobium)
The steps and any description are KEGG's general ones. This genome's genes are matched to them by orthology.

Reactions:
* 2-Oxo-2,3-dihydrofuran-5-acetate => 3-Oxoadipate. 2-Oxo-2,3-dihydrofuran-5-acetate + H2O <=> 3-Oxoadipate (R02991, EC 3.1.1.24). Catalysed by 3-oxoadipate enol-lactonase: C6I20_13565, C6I20_13645.
* Cyclohexane-1-carboxylate => trans-4-Hydroxycyclohexanecarboxylate. Cyclohexane-1-carboxylate + 2 Reduced ferredoxin + Oxygen + 2 H+ <=> trans-4-Hydroxycyclohexanecarboxylate + 2 Oxidized ferredoxin + H2O (R13327, EC 1.14.15.40). Catalysed by 3-phenylpropionate/trans-cinnamate dioxygenase ferredoxin reductase component: C6I20_08585, C6I20_12220, C6I20_13785, C6I20_15880; ferredoxin, 2Fe-2S: C6I20_15890.
* 2-Hydroxy-2,4-pentadienoate => 4-Hydroxy-2-oxopentanoate. 2-Hydroxy-2,4-pentadienoate + H2O <=> 4-Hydroxy-2-oxopentanoate (R02601, EC 4.2.1.80). Catalysed by 2-keto-4-pentenoate hydratase: C6I20_03235.
* 4-Hydroxy-2-oxopentanoate => Acetaldehyde + Pyruvate. Acetaldehyde + Pyruvate <=> 4-Hydroxy-2-oxopentanoate (R00750, EC 4.1.3.39). Catalysed by 4-hydroxy 2-oxovalerate aldolase: dmpG (C6I20_03245).
* Acetaldehyde <=> Acetyl-CoA. Acetaldehyde + CoA + NAD+ <=> Acetyl-CoA + NADH + H+ (R00228, EC 1.2.1.10). Catalysed by acetaldehyde dehydrogenase: C6I20_03240.
* 2-Hydroxymuconate <=> gamma-Oxalocrotonate (R03966, EC 5.3.2.6). Catalysed by 4-oxalocrotonate tautomerase: C6I20_01185.
* 3-Oxoadipyl-CoA => Succinyl-CoA + Acetyl-CoA. Succinyl-CoA + Acetyl-CoA <=> CoA + 3-Oxoadipyl-CoA (R00829, EC 2.3.1.16). Catalysed by acetyl-CoA acyltransferase: C6I20_03345, C6I20_03430, C6I20_03655.
* Pimeloyl-CoA => 6-Carboxyhex-2-enoyl-CoA. Pimeloyl-CoA + NAD+ <=> 6-Carboxyhex-2-enoyl-CoA + NADH + H+ (R05311, EC 1.3.1.62). Catalysed by pimeloyl-CoA dehydrogenase large subunit: C6I20_14520; pimeloyl-CoA dehydrogenase small subunit: C6I20_14525.
* 3-Hydroxypimeloyl-CoA => 3-Oxopimeloyl-CoA. 3-Hydroxypimeloyl-CoA + NAD+ <=> 3-Oxopimeloyl-CoA + NADH + H+ (R05305, EC 1.1.1.35). Catalysed by 3-hydroxyacyl-CoA dehydrogenase / enoyl-CoA hydratase / 3-hydroxybutyryl-CoA epimerase: C6I20_15995.
* 3-Oxopimeloyl-CoA => Glutaryl-CoA. 3-Oxopimeloyl-CoA + CoA <=> Glutaryl-CoA + Acetyl-CoA (R05586, EC 2.3.1.16). Catalysed by acetyl-CoA acyltransferase: C6I20_03345, C6I20_03430, C6I20_03655.
* Glutaryl-CoA => Crotonoyl-CoA. Glutaryl-CoA + Electron-transferring flavoprotein <=> Crotonoyl-CoA + Reduced electron-transferring flavoprotein + CO2 (R02488, EC 1.3.8.6). Catalysed by glutaryl-CoA dehydrogenase: C6I20_12910.
* Crotonoyl-CoA => (S)-3-Hydroxybutanoyl-CoA. (S)-3-Hydroxybutanoyl-CoA <=> Crotonoyl-CoA + H2O (R03026, EC 4.2.1.17). Catalysed by enoyl-CoA hydratase: C6I20_10250, C6I20_16490; 3-hydroxyacyl-CoA dehydrogenase / enoyl-CoA hydratase / 3-hydroxybutyryl-CoA epimerase: C6I20_15995.
* (S)-3-Hydroxybutanoyl-CoA => Acetoacetyl-CoA. (S)-3-Hydroxybutanoyl-CoA + NADP+ <=> Acetoacetyl-CoA + NADPH + H+ (R01976, EC 1.1.1.157). Catalysed by 3-hydroxybutyryl-CoA dehydrogenase: C6I20_10365.
* Acetoacetyl-CoA => Acetyl-CoA. 2 Acetyl-CoA <=> CoA + Acetoacetyl-CoA (R00238, EC 2.3.1.16, 2.3.1.9). Catalysed by acetyl-CoA C-acetyltransferase: C6I20_02415, C6I20_03440, C6I20_03890, C6I20_06300, C6I20_10330, C6I20_11910, C6I20_15990; acetyl-CoA acyltransferase: C6I20_03345, C6I20_03430, C6I20_03655.

Name of this pathway: Benzoate degradation - Aeromicrobium sp. A1-2
KEGG pathway aeb00362
Class: Metabolism > Xenobiotics biodegradation and metabolism
